MapMan bin: Protein modification > glycosylation > N-linked glycosylation > dolichol-phosphate-linked oligosaccharide precursor assembly > ALG13-ALG14 UDP-N-acetylglucosamine transferase heterodimer
Species: Carpinus fangiana
Database: MapMan bin assignment (PLAZA 5.0)
Identifier: 18.1.1.4.2
Parent bin: Protein modification > glycosylation > N-linked glycosylation > dolichol-phosphate-linked oligosaccharide precursor assembly
Child terms with annotated genes: Protein modification > glycosylation > N-linked glycosylation > dolichol-phosphate-linked oligosaccharide precursor assembly > ALG13-ALG14 UDP-N-acetylglucosamine transferase heterodimer > catalytic component ALG13 (2); Protein modification > glycosylation > N-linked glycosylation > dolichol-phosphate-linked oligosaccharide precursor assembly > ALG13-ALG14 UDP-N-acetylglucosamine transferase heterodimer > membrane-anchor component ALG14 (2)

Protein modification > glycosylation > N-linked glycosylation > dolichol-phosphate-linked oligosaccharide precursor assembly > ALG13-ALG14 UDP-N-acetylglucosamine transferase heterodimer > catalytic component ALG13 (2):
- Cfa006553
- Cfa025624

Protein modification > glycosylation > N-linked glycosylation > dolichol-phosphate-linked oligosaccharide precursor assembly > ALG13-ALG14 UDP-N-acetylglucosamine transferase heterodimer > membrane-anchor component ALG14 (2):
- Cfa000981
- Cfa022018
